Organism: Actibacterium atlanticum. Proteins placed by automatic annotation (unreviewed entries).

Other members. Genes: ATO10_09318 (A0A058ZLE4)

Pathway: urate degradation (purine metabolism) in Actibacterium atlanticum.
